PHAs Metabolism in Brevundimonas naejangsanensis B1
Subsystem of EMBL GEMs Brevundimonas naejangsanensis B1, a genome-scale metabolic model of Brevundimonas naejangsanensis B1. It holds 24 reactions and 2 genes.
The model file names no subsystems; reactions are grouped by the subsystem or pathway that their identifiers have in BiGG, VMH, KEGG or MetaCyc, so a group may be only a fragment of its pathway.

1. 3 Hydroxyacyl ACPCoA Transacylase
   (R)-3-Hydroxydecanoyl-[acyl-carrier protein] + CoA <-> Acyl carrier protein + (R)-Hydroxydecanoyl-CoA  (cytosol)

2. 3 Hydroxyacyl ACPCoA Transacylase
   (R)-3-Hydroxydodecanoyl-[acyl-carrier protein] + CoA <-> Acyl carrier protein + (R)-3-Hydroxydodecanoyl-CoA  (cytosol)

3. 3 Hydroxyacyl ACPCoA Transacylase
   (R)-3-Hydroxytetradecanoyl-[acyl-carrier protein] + CoA <-> Acyl carrier protein + (R)-3-hydroxytetradecanoyl-coa  (cytosol)

4. 3 Hydroxyacyl ACPCoA Transacylase
   (R)-3-Hydroxyhexanoyl-[acyl-carrier protein] + CoA <-> Acyl carrier protein + (R)-Hydroxyhexanoyl-CoA  (cytosol)

5. 3 Hydroxyacyl ACPCoA Transacylase
   (R)-3-Hydroxyoctanoyl-[acyl-carrier protein] + CoA <-> Acyl carrier protein + (R)-Hydroxyoctanoyl-CoA  (cytosol)

6. PHAPC80
   (R)-Hydroxyoctanoyl-CoA + Medium-chain length Polyhydroxyalkanoate growing. -> CoA + C8:0-Medium-chain length Polyhydroxyalkanoate.  (cytosol)
   Genes: WP_025977425.1

7. DPHAPC80
   CoA + C8:0-Medium-chain length Polyhydroxyalkanoate. -> (R)-Hydroxyoctanoyl-CoA + Medium-chain length Polyhydroxyalkanoate growing.  (cytosol)

8. 3R  3 Hydroxyacyl CoANADP oxidoreductase, EC 1.1.1.36
   3-Oxooctanoyl-CoA + H+ + NADPH <-> NADP+ + (R)-Hydroxyoctanoyl-CoA  (cytosol)
   Genes: WP_025976707.1

9. PHAPC100
   (R)-Hydroxydecanoyl-CoA + Medium-chain length Polyhydroxyalkanoate growing. -> CoA + C10:0-Medium-chain length Polyhydroxyalkanoate.  (cytosol)
   Genes: WP_025977425.1

10. DPHAPC100
   CoA + C10:0-Medium-chain length Polyhydroxyalkanoate. -> (R)-Hydroxydecanoyl-CoA + Medium-chain length Polyhydroxyalkanoate growing.  (cytosol)

11. 3R  3 Hydroxyacyl CoANADP oxidoreductase, EC 1.1.1.36
   3-Oxodecanoyl-CoA + H+ + NADPH <-> NADP+ + (R)-Hydroxydecanoyl-CoA  (cytosol)
   Genes: WP_025976707.1

12. PHAPC120
   (R)-3-Hydroxydodecanoyl-CoA + Medium-chain length Polyhydroxyalkanoate growing. -> CoA + C12:0-Medium-chain length Polyhydroxyalkanoate.  (cytosol)
   Genes: WP_025977425.1

13. DPHAPC120
   CoA + C12:0-Medium-chain length Polyhydroxyalkanoate. -> (R)-3-Hydroxydodecanoyl-CoA + Medium-chain length Polyhydroxyalkanoate growing.  (cytosol)

14. R  Hydroxyacyl CoANADP oxidoreductase
   3-Oxododecanoyl-CoA + H+ + NADPH <-> NADP+ + (R)-3-Hydroxydodecanoyl-CoA  (cytosol)
   Genes: WP_025976707.1

15. PHAPC121
   (R)-Hydroxydodecanoyl-5-en-CoA + Medium-chain length Polyhydroxyalkanoate growing. -> CoA + C12:1-Medium-chain length Polyhydroxyalkanoate.  (cytosol)
   Genes: WP_025977425.1

16. DPHAPC121
   CoA + C12:1-Medium-chain length Polyhydroxyalkanoate. -> (R)-Hydroxydodecanoyl-5-en-CoA + Medium-chain length Polyhydroxyalkanoate growing.  (cytosol)

17. PHAPC140
   (R)-3-hydroxytetradecanoyl-coa + Medium-chain length Polyhydroxyalkanoate growing. -> CoA + C14:0-Medium-chain length Polyhydroxyalkanoate.  (cytosol)
   Genes: WP_025977425.1

18. DPHAPC140
   CoA + C14:0-Medium-chain length Polyhydroxyalkanoate. -> (R)-3-hydroxytetradecanoyl-coa + Medium-chain length Polyhydroxyalkanoate growing.  (cytosol)

19. 3R  3 Hydroxyacyl CoANADP oxidoreductase, EC 1.1.1.36
   3-Oxotetradecanoyl-CoA + H+ + NADPH <-> NADP+ + (R)-3-hydroxytetradecanoyl-coa  (cytosol)
   Genes: WP_025976707.1

20. PHAPC141
   (R)-3-hydroxy-cis-myristol-7-eoyl-CoA + Medium-chain length Polyhydroxyalkanoate growing. -> CoA + C14:1-Medium-chain length Polyhydroxyalkanoate.  (cytosol)
   Genes: WP_025977425.1

21. DPHAPC141
   CoA + C14:1-Medium-chain length Polyhydroxyalkanoate. -> (R)-3-hydroxy-cis-myristol-7-eoyl-CoA + Medium-chain length Polyhydroxyalkanoate growing.  (cytosol)

22. PHAPC60
   (R)-Hydroxyhexanoyl-CoA + Medium-chain length Polyhydroxyalkanoate growing. -> CoA + C6:0-Medium-chain length Polyhydroxyalkanoate  (cytosol)
   Genes: WP_025977425.1

23. DPHAPC60
   CoA + C6:0-Medium-chain length Polyhydroxyalkanoate -> (R)-Hydroxyhexanoyl-CoA + Medium-chain length Polyhydroxyalkanoate growing.  (cytosol)

24. 3R  3 Hydroxyacyl CoANADP oxidoreductase, EC 1.1.1.36
   3-Oxohexanoyl-CoA + H+ + NADPH <-> NADP+ + (R)-Hydroxyhexanoyl-CoA  (cytosol)
   Genes: WP_025976707.1